A KEGG organism pathway
Organism: Rhynchophorus ferrugineus (red palm weevil) (Eukaryotes > Animals > Insects > Coleoptera)
Genes are placed on KEGG's reference pathway by orthology. The organism may not use every step.

Genes
  DNApol-epsilon255 (143196039): DNA polymerase epsilon subunit 1 [K02324; EC 2.7.7.7]
  Chrac-14 (143198551): (RefSeq) DNA polymerase epsilon subunit 3 Chrac-14 [K02326; EC 2.7.7.7]
  PolD1 (143205136): DNA polymerase delta subunit 1 [K02327; EC 2.7.7.7]
  PolD2 (143203516): DNA polymerase delta subunit 2 [K02328]
  tam (143205064): DNA polymerase gamma 1 [K02332; EC 2.7.7.7]
  DNApol-gamma35 (143197934): DNA polymerase gamma 2 [K02333]
  PolD3 (143192897): DNA polymerase delta subunit 3 [K03504]
  PolE4 (143199637): DNA polymerase epsilon subunit 4 [K03506; EC 2.7.7.7]
  143204154: DNA-3-methyladenine glycosylase [K03652; EC 3.2.2.21]
  Ogg1 (143195667): N-glycosylase/DNA lyase [K03660; EC 3.2.2.-, 4.2.99.18]
  Fen1 (143201654): flap endonuclease-1 [K04799; EC 3.1.-.-]
  PCNA (143194915): proliferating cell nuclear antigen [K04802]
  Parg (143191530): poly(ADP-ribose) glycohydrolase [K07759; EC 3.2.1.143]
  143203021: poly(ADP-ribose) glycohydrolase [K07759; EC 3.2.1.143]
  PNKP (143201066): bifunctional polynucleotide phosphatase/kinase [K08073; EC 3.1.3.32, 2.7.1.78]
  DNAlig1 (143203368): DNA ligase 1 [K10747; EC 6.5.1.1, 6.5.1.6, 6.5.1.7]
  Gnf1 (143203120): replication factor C subunit 1 [K10754]
  143190157: replication factor C subunit 4 [K10755]
  RfC4 (143193324): (RefSeq) replication factor C subunit RfC4 [K10755]
  RfC38 (143200622): (RefSeq) replication factor C subunit RfC38 [K10756]
  RfC3 (143202404): (RefSeq) replication factor C subunit RfC3 [K10756]
  Rrp1 (143190737): AP endonuclease 1 [K10771; EC 3.1.11.2]
  Nthl1 (143206834): endonuclease III [K10773; EC 3.2.2.-, 4.2.99.18]
  DNAlig3 (143191628): DNA ligase 3 [K10776; EC 6.5.1.1]
  143191469: uncharacterized protein LOC143191469 isoform X1 [K10802]
  XRCC1 (143205019): DNA-repair protein XRCC1 [K10803]
  gkt (143205071): tyrosyl-DNA phosphodiesterase 1 [K10862; EC 3.1.4.-]
  Aptx (143198017): aprataxin [K10863; EC 3.6.1.70, 3.6.1.71, 3.6.1.72]
  143206672: poly(ADP-ribose) glycohydrolase ARH3 [K11687; EC 3.2.1.143]
  Tdg (143197221): thymine-DNA glycosylase [K20813; EC 3.2.2.29]
  Parp1 (143199055): (RefSeq) poly-(ADP-ribose) polymerase [K24070; EC 2.4.2.30]

This pathway is Base excision repair - Rhynchophorus ferrugineus (red palm weevil).
KEGG pathway rfg03410
Class: Genetic Information Processing > Replication and repair
